N-acetylmuramate degradation in Vagococcus elongatus

Class: Amino-sugar metabolism. Proteins placed by automatic annotation (unreviewed entries).

Member: N-acetylmuramic acid 6-phosphate etherase (EC 4.2.1.126). Genes: murQ (CBF29_13170, A0A430AL75)
  N-acetyl-D-muramate 6-phosphate + H2O = N-acetyl-D-glucosamine 6-phosphate + (R)-lactate [RHEA:26410]
